Coenzyme F420 biosynthesis in Streptomyces genisteinicus

Class: Cofactor biosynthesis. Proteins placed by automatic annotation (unreviewed entries).

Member: 2-phospho-L-lactate transferase (EC 2.7.8.28). Genes: fbiA (IAG43_12130, A0A7H0HSU0)
  enolpyruvoyl-2-diphospho-5'-guanosine + 7,8-didemethyl-8-hydroxy-5-deazariboflavin = dehydro coenzyme F420-0 + GMP + H(+) [RHEA:27510]
Member: phosphoenolpyruvate guanylyltransferase (EC 2.7.7.105). Genes: cofC (IAG43_22990, A0A7H0HY93)
  phosphoenolpyruvate + GTP + H(+) = enolpyruvoyl-2-diphospho-5'-guanosine + diphosphate [RHEA:30519]
Member: coenzyme F420-0:L-glutamate ligase (EC 6.3.2.31); coenzyme F420-1:gamma-L-glutamate ligase (EC 6.3.2.34); dehydro coenzyme F420 reductase (EC 1.3.8.17). Genes: fbiB (IAG43_12135, A0A7H0HSU1)
  oxidized coenzyme F420-0 + GTP + L-glutamate = oxidized coenzyme F420-1 + GDP + phosphate + H(+) [RHEA:30555]
  oxidized coenzyme F420-1 + GTP + L-glutamate = oxidized coenzyme F420-2 + GDP + phosphate + H(+) [RHEA:30523]
  oxidized coenzyme F420-0 + FMN + H(+) = dehydro coenzyme F420-0 + FMNH2 [RHEA:60360]
